Pathway: beta-Lactam resistance - Microvirga lotononidis
KEGG pathway mld01501
Organism: Microvirga lotononidis (Prokaryotes > Bacteria > Alphaproteobacteria > Microvirga)
Genes are placed on KEGG's reference pathway by orthology. The organism may not use every step.
Class: Human Diseases > Drug resistance: antimicrobial

The beta-lactam antibiotics are the most widely used group of antibiotics, which exert their effect by interfering with the structural crosslinking of peptidoglycans in bacterial cell walls. Over the past decades, a rapid increase in the number of beta-lactam-resistant clinical isolates is observed. Bacterial resistance to beta-lactam antibiotics can be achieved by any of the following strategies: producing inactivating enzymes called beta-lactamases, altering the beta-lactam targets of penicillin-binding proteins (PBPs), reducing transport of beta-lactams into the periplasmic space via changes in porins, and using the mechanisms for exclusion of beta-lactams by way of efflux pumps. Resistance may result from intrinsic properties of organisms, through gene mutations, and through plasmid- and transposon-specified genes.

Interactions and regulation (reference wiring, genes placed by orthology):
- Key: -> activation, -| inhibition, => induced expression, =| repressed expression, --- binding, -+- dissociation, ..> indirect effect, -/- lost interaction, ... state change.
- ampC -| beta-Lactam antibiotics
- beta-Lactam antibiotics -| U0023_21600 [mrcA] group (U0023_21600 [mrcA], U0023_21895 [mrcA], U0023_34575 [mrcA], U0023_08770 [mrcA], U0023_15945 [mrcA], U0023_18125 [mrcA]); U0023_21900 [ftsI]/U0023_02110 [ftsI]; the complex of U0023_19390 [acrB] group (U0023_19390 [acrB], U0023_29675 [acrB], U0023_31485 [acrB], U0023_31795 [acrB], U0023_04925 [acrB], U0023_06300 [acrB]) + U0023_19385 [acrA] group (U0023_19385 [acrA], U0023_29670 [acrA], U0023_31490 [acrA], U0023_31790 [acrA], U0023_04920 [acrA], U0023_06305 [acrA]) + U0023_19050 [tolC]
- beta-Lactam antibiotics -> U0023_07200 [ampG]; U0023_00925 [oppA] group (U0023_00925 [oppA], U0023_00930 [oppB], U0023_00935 [oppC], U0023_32145 [oppD], U0023_00940 [oppF], U0023_32140 [oppF]) (indirect effect)
- U0023_00925 [oppA] group -> nagZ/U0023_16985 [nagZ] (indirect effect)
- U0023_07200 [ampG] -> nagZ/U0023_16985 [nagZ] (indirect effect)
- U0023_16910 [penP] -| beta-Lactam antibiotics

Genes:
- U0023_07200: MFS transporter [K08218]
- nagZ (U0023_22755): beta-N-acetylhexosaminidase [K01207; EC 3.2.1.52]
- U0023_16985: glycoside hydrolase family 3 N-terminal domain-containing protein [K01207; EC 3.2.1.52]
- ampC (U0023_02650): class C beta-lactamase [K01467; EC 3.5.2.6]
- U0023_00925: peptide ABC transporter substrate-binding protein [K15580]
- U0023_00930: ABC transporter permease subunit [K15581]
- U0023_00935: ABC transporter permease subunit [K15582]
- U0023_32145: ABC transporter ATP-binding protein [K15583]
- U0023_00940: ABC transporter ATP-binding protein [K10823, K15583]
- U0023_32140: oligopeptide/dipeptide ABC transporter ATP-binding protein [K10823]
- U0023_16910: serine hydrolase [K17836; EC 3.5.2.6]
- U0023_19385: efflux RND transporter periplasmic adaptor subunit [K03585]
- U0023_29670: efflux RND transporter periplasmic adaptor subunit [K03585]
- U0023_31490: efflux RND transporter periplasmic adaptor subunit [K03585]
- U0023_31790: efflux RND transporter periplasmic adaptor subunit [K03585]
- U0023_04920: efflux RND transporter periplasmic adaptor subunit [K03585]
- U0023_06305: efflux RND transporter periplasmic adaptor subunit [K03585]
- U0023_19390: efflux RND transporter permease subunit [K18138]
- U0023_29675: multidrug efflux RND transporter permease subunit [K18138]
- U0023_31485: multidrug efflux RND transporter permease subunit [K18138]
- U0023_31795: efflux RND transporter permease subunit [K18138]
- U0023_04925: efflux RND transporter permease subunit [K18138]
- U0023_06300: efflux RND transporter permease subunit [K18138]
- U0023_19050: TolC family outer membrane protein [K12340]
- U0023_21600: penicillin-binding protein 1A [K05366; EC 2.4.99.28, 3.4.16.4]
- U0023_21895: penicillin-binding protein 1A [K05366; EC 2.4.99.28, 3.4.16.4]
- U0023_34575: PBP1A family penicillin-binding protein [K05366; EC 2.4.99.28, 3.4.16.4]
- U0023_08770: penicillin-binding protein 1A [K05366; EC 2.4.99.28, 3.4.16.4]
- U0023_15945: PBP1A family penicillin-binding protein [K05366; EC 2.4.99.28, 3.4.16.4]
- U0023_18125: transglycosylase domain-containing protein [K05366; EC 2.4.99.28, 3.4.16.4]
- U0023_21900: penicillin-binding protein 2 [K03587; EC 3.4.16.4]
- U0023_02110: penicillin-binding protein 2 [K03587; EC 3.4.16.4]
